Dimethylallyl diphosphate biosynthesis in Actinoplanes lutulentus

Class: Isoprenoid biosynthesis. Proteins placed by automatic annotation (unreviewed entries).

Sub-pathway: dimethylallyl diphosphate from (2E)-4-hydroxy-3-methylbutenyl diphosphate
Step 1 of 1: 4-hydroxy-3-methylbut-2-enyl diphosphate reductase (EC 1.17.7.4). Genes: ispH (B0I29_11352, A0A327Z6D7)
  isopentenyl diphosphate + 2 oxidized [2Fe-2S]-[ferredoxin] + H2O = (2E)-4-hydroxy-3-methylbut-2-enyl diphosphate + 2 reduced [2Fe-2S]-[ferredoxin] + 2 H(+) [RHEA:24488]
  dimethylallyl diphosphate + 2 oxidized [2Fe-2S]-[ferredoxin] + H2O = (2E)-4-hydroxy-3-methylbut-2-enyl diphosphate + 2 reduced [2Fe-2S]-[ferredoxin] + 2 H(+) [RHEA:24825]

Sub-pathway: dimethylallyl diphosphate from isopentenyl diphosphate
Step 1 of 1: isopentenyl-diphosphate Delta-isomerase (EC 5.3.3.2). Genes: idi (B0I29_1367, A0A327Z349), idi (B0I29_1107, A0A327ZA57), idi (B0I29_101334, A0A327ZP58)
  isopentenyl diphosphate = dimethylallyl diphosphate [RHEA:23284]
